L-proline degradation into L-glutamate in Amycolatopsis alba DSM 44262

Class: Amino-acid degradation. Proteins placed by automatic annotation (unreviewed entries).

Sub-pathway: L-glutamate from L-proline
Step 1 of 2: proline dehydrogenase (EC 1.5.5.2). Genes: CFP75_38640 (A0A229R9R7)
  L-proline + a quinone = (S)-1-pyrroline-5-carboxylate + a quinol + H(+) [RHEA:23784]
Step 2 of 2: L-glutamate gamma-semialdehyde dehydrogenase (EC 1.2.1.88). Genes: pruA (CFP75_38635, A0A229R9R4)
  L-glutamate 5-semialdehyde + NAD(+) + H2O = L-glutamate + NADH + 2 H(+) [RHEA:30235]
